One subsystem of Gut microbiome atlas model msp_1370, a genome-scale metabolic model of unclassified RF39 Mollicutes (metagenomic species pangenome msp_1370): 12 reactions.
The model file names no subsystems; reactions are grouped by the subsystem or pathway that their identifiers have in BiGG, VMH, KEGG or MetaCyc, so a group may be only a fragment of its pathway.

1. UDP-N-acetylmuramoyl-L-alanyl-D-glutamyl-L-lysine:alanyl-D-alanine, EC 6.3.2.10
   ATP + Ala-Ala + UDP-N-acetylmuramoyl-L-alanyl-D-glutamyl-L-lysine => ADP + Phosphate + H+ + UDP-N-acetylmuramoyl-L-alanyl-D-glutamyl-L-lysyl-D-alanyl-D-alanine  (cytosol)

2. UDP-N-acetylmuramoyl-L-alanyl-D-glutamyl-L-lysine:alanyl-D-alanine, EC 6.3.2.10
   ATP + Ala-Ala + UDP-N-acetylmuramoyl-L-alanyl-gamma-D-glutamyl-L-lysine => ADP + Phosphate + H+ + UDPMurAc(oyl-L-Ala-D-gamma-Glu-L-Lys-D-Ala-D-Ala)  (cytosol)

3. UDPMurAc(oyl-L-Ala-D-gamma-Glu-L-Lys-D-Ala-D-Ala):undecaprenyl-, EC 2.7.8.13
   Undecaprenylphosphate + UDPMurAc(oyl-L-Ala-D-gamma-Glu-L-Lys-D-Ala-D-Ala) <=> UMP + MurAc(oyl-L-Ala-D-gamma-Glu-L-Lys-D-Ala-D-Ala)-diphospho- undecaprenol  (cytosol)

4. UDPMurAc(oyl-L-Ala-D-gamma-Glu-L-Lys-D-Ala-D-Ala):undecaprenyl-, EC 2.7.8.13
   Undecaprenylphosphate + UDP-N-acetylmuramoyl-L-alanyl-D-glutamyl-6-carboxy-L-lysyl-D-alanyl- D-alanine <=> UMP + Undecaprenyl-diphospho-N-acetylmuramoyl-L-alanyl-D-glutamyl-meso-2-6-diaminopimeloyl-D-alanyl-D-alanine  (cytosol)

5. UDP-N-acetylglucosamine-N-acetylmuramyl-(pentapeptide)pyrophosphoryl-undecaprenol N-acetylglucosamine transferase, EC 2.4.1.227
   UDP-N-acetylglucosamine + Undecaprenyl-diphospho-N-acetylmuramoyl-L-alanyl-D-glutamyl-meso-2-6-diaminopimeloyl-D-alanyl-D-alanine <=> UDP + Undecaprenyl-diphospho-N-acetylmuramoyl--N-acetylglucosamine-L-ala-D-glu-meso-2-6-diaminopimeloyl-D-ala-D-ala  (cytosol)

6. UDP-N-acetylglucosamine-N-acetylmuramyl-(pentapeptide)pyrophosphoryl-undecaprenol N-acetylglucosamine transferase, EC 2.4.1.227
   UDP-N-acetylglucosamine + MurAc(oyl-L-Ala-D-gamma-Glu-L-Lys-D-Ala-D-Ala)-diphospho- undecaprenol <=> UDP + Undecaprenyl-diphospho-N-acetylmuramoyl-(N-acetylglucosamine)-L-alanyl-gamma-D-glutamyl-L-lysyl-D-alanyl-D-alanine  (cytosol)

7. ATP:undecaprenol phosphotransferase, EC 2.7.1.66
   ATP + Undecaprenol => ADP + Undecaprenylphosphate  (cytosol)

8. Undecaprenyl-diphosphate phosphohydrolase, EC 3.6.1.27
   H2O + Bactoprenyl diphosphate => Phosphate + H+ + Undecaprenylphosphate  (cytosol)

9. L-alanyl-tRNA:undecaprenyl-diphospho-N-acetylmuramoyl-(N-acetylglucosamine)-L-alanyl-gamma-D-glutamyl-L-lysyl-(L-alanyl)-D-alanyl-D-alanine alanyltransferase, EC 2.3.2.-
   L-Alanyl-tRNA + Undecaprenyl-diphospho-N-acetylmuramoyl-(N-acetylglucosamine)-L-alanyl-gamma-D-glutamyl-L-lysyl-(L-alanyl)-D-alanyl-D-alanine <=> tRNA(Ala) + Undecaprenyl-diphospho-N-acetylmuramoyl-(N-acetylglucosamine)-L-alanyl-gamma-D-glutamyl-L-lysyl-(L-alanyl-L-alanyl)-D-alanyl-D-alanine  (cytosol)

10. glycyl-tRNA:undecaprenyl-diphospho-N-acetylmuramoyl-(N-acetylglucosamine)-L-alanyl-D-isoglutaminyl-L-lysyl-D-alanyl-D-alanine N6-glycyltransferase, EC 2.3.2.-
   Undecaprenyl-diphospho-N-acetylmuramoyl-(N-acetylglucosamine)-L-alanyl-D-isoglutaminyl-L-lysyl-D-alanyl-D-alanine + Glycyl-tRNA(Gly) <=> tRNA(Gly) + Und-PP-MurNAc-(GlcNAc)-L-Ala-D-isoglutaminyl-L-Lys-(Gly)-D-Ala-D-Ala  (cytosol)

11. glycyl-tRNA:undecaprenyl-diphospho-N-acetylmuramoyl-(N-acetylglucosamine)-L-alanyl-D-isoglutaminyl-L-lysyl-(glycyl)-D-alanyl-D-alanine glycyltransferase, EC 2.3.2.-
   2 Glycyl-tRNA(Gly) + Und-PP-MurNAc-(GlcNAc)-L-Ala-D-isoglutaminyl-L-Lys-(Gly)-D-Ala-D-Ala <=> 2 tRNA(Gly) + Und-PP-MurNAc-(GlcNAc)-L-Ala-D-isoglutaminyl-L-Lys-(Gly)3-D-Ala-D-Ala  (cytosol)

12. glycyl-tRNA:undecaprenyl-diphospho-N-acetylmuramoyl-(N-acetylglucosamine)-L-alanyl-D-isoglutaminyl-L-lysyl-(glycyl)3-D-alanyl-D-alanine glycyltransferase, EC 2.3.2.-
   2 Glycyl-tRNA(Gly) + Und-PP-MurNAc-(GlcNAc)-L-Ala-D-isoglutaminyl-L-Lys-(Gly)3-D-Ala-D-Ala <=> Undecaprenyl-diphospho-N-acetylmuramoyl-(N-acetylglucosamine)-L- alanyl-D-isoglutaminyl-L-lysyl-(glycyl)5-D-alanyl-D-alanine + 2 tRNA(Gly)  (cytosol)

Subsystem: Peptidoglycan biosynthesis